pterostilbene biosynthesis

Organism: Musa acuminata
Source: BananaCyc enzyme list, placed on PMN pathways by enzyme name (computationally predicted pathway/genome database)

Identifier: PWY-6665
Pathway class: Stilbene Biosynthesis
Linked pathways: trans-resveratrol -> resveratrol biosynthesis
Expected taxonomic range: Viridiplantae
Expected taxonomic range: Viridiplantae
References: PMID 18799660, 21116625, 21056131, 20807001

Summary (from the reference record of this pathway):
The compound pterostilbene is a stilbene produced by a number of plants as a defense response compound. Its localization varies in different plant species, it is commonly found in leaves and fruits such as Vitis vinifera and blueberries, in the heartwood of sandalwood trees, and in barks of Guibourtia tessmanii [PMID 12150803]. pterostilbene has been subjected to a number of pharmacological studies because of their known medicinal properties in folk medicine. Its chemical structure is very similar to resveratrol, but because of its double methylated nature it carries higher bioavailability [PMID 21116625], and thus has a higher transport rate into cells. Based on animal studies, pterostilbene has been shown to be effective as an antineoplastic [PMID 21056131] antiinflammatory as well as anti-oxidant agent and all these properties are reviewed in this monograph [PMID 20807001]. In this pathway, the methyltransferase enzymes responsible for the formation of pterostilbene from the precursor resveratrol via resveratrol monomethyl ether has been cloned [PMID 18799660].

Reactions in order:
1. S-adenosyl-L-methionine + trans-resveratrol => 3-methoxy-4',5-dihydroxy-trans-stilbene + S-adenosyl-L-homocysteine + H+ (RXN-11895)
   enzyme: resveratrol O-methyltransferase, encoded by MA04_G17140, MA04_G20350
2. S-adenosyl-L-methionine + 3-methoxy-4',5-dihydroxy-trans-stilbene => pterostilbene + S-adenosyl-L-homocysteine + H+ (RXN-11896)
   enzyme: 3-methoxy-4',5-dihydroxy-trans-stilbene methyltransferase, encoded by MA04_G17140, MA04_G20350

Genes (2): MA04_G17140, MA04_G20350
